2008672.3 (emmamglass/ProbioticsAndWomensHealth): D-Glutamine and D-glutamate metabolism
Organism: Avrilella dinanensis
3 reactions and 3 genes.
The model file names no subsystems; reactions are grouped by the subsystem or pathway that their identifiers have in BiGG, VMH, KEGG or MetaCyc, so a group may be only a fragment of its pathway.
Gene identifiers with a prefix, such as fpal:HYN49_01855, appear to be sequence matches in KEGG and can belong to other species.

reaction | equation | compartment | EC | gene rule | PMID
Glutamate Racemase | L-Glutamate <=> D-Glutamate | cytosol | 5.1.1.3 | fpal:HYN49_01855 | -
UDP-N-acetylmuramoyl-L-alanine:D-glutamate ligase(ADP-forming) | UDP-N-acetylmuramoyl-L-alanine + D-Glutamate + ATP => UDP-N-acetylmuramoyl-L-alanyl-D-glutamate + ADP + Phosphate + H+ | cytosol | 6.3.2.9 | falb:HYN59_01920 | -
UDP-N-acetylmuramate:L-alanine ligase (ADP-forming) | UDP-MurNAc + ATP + L-Alanine => ADP + Phosphate + H+ + UDP-N-acetylmuramoyl-L-alanine | cytosol | 6.3.2.8 | fnk:E1750_07910 | -